A KEGG organism pathway
Organism: Mycolicibacterium litorale (Prokaryotes > Bacteria > Actinomycetota > Mycolicibacterium)
The steps and any description are KEGG's general ones. This genome's genes are matched to them by orthology.
Only part of this genome's gene assignments is listed here.

Reactions
- D-Glucuronolactone <=> D-Glucarate. D-Glucuronolactone + NAD+ + 2 H2O <=> D-Glucarate + NADH + H+ (R02957, EC 1.2.1.3). Catalysed by aldehyde dehydrogenase (NAD+): B1R94_00980, B1R94_01500, B1R94_13695, B1R94_14160, B1R94_20150, B1R94_24580.
- 2,5-Dioxopentanoate <=> 2-Oxoglutarate. 2,5-Dioxopentanoate + NADP+ + H2O <=> 2-Oxoglutarate + NADPH + H+ (R00264, EC 1.2.1.3). Catalysed by aldehyde dehydrogenase (NAD+): B1R94_00980, B1R94_01500, B1R94_13695, B1R94_14160, B1R94_20150, B1R94_24580.

This pathway is Ascorbate and aldarate metabolism - Mycolicibacterium litorale.
KEGG pathway mll00053
Class: Metabolism > Carbohydrate metabolism
